Vesicle trafficking > exocytic trafficking > Exocyst complex > component SEC10
Arabidopsis thaliana, MapMan bin assignment (PLAZA 5.0)

Identifier: 22.5.1.6
Parent bin: Vesicle trafficking > exocytic trafficking > Exocyst complex

Genes assigned to this bin (1):
- SEC10 (exocyst complex component sec10)
